One subsystem of Gut microbiome atlas model msp_1141, a genome-scale metabolic model of [Mycoplasma] sp. CAG:877 (metagenomic species pangenome msp_1141): 12 reactions.
The model file names no subsystems; reactions are grouped by the subsystem or pathway that their identifiers have in BiGG, VMH, KEGG or MetaCyc, so a group may be only a fragment of its pathway.

1. pyruvate:thiamin diphosphate acetaldehydetransferase, EC 1.2.4.1, 2.2.1.6, 4.1.1.1
   Pyruvate + TPP + H+ -> CO2 + 2-Hydroxyethyl-ThPP  (cytosol)

2. 2-Phospho-D-glycerate hydro-lyase, EC 4.2.1.11
   2-Phospho-D-glycerate <-> H2O + Phosphoenolpyruvate  (cytosol)

3. alpha-D-Glucose 1-phosphate 1,6-phosphomutase, EC 5.4.2.2, 5.4.2.5
   Glucose-1-phosphate <-> D-glucose-6-phosphate  (cytosol)

4. alpha-D-Glucose 6-phosphate ketol-isomerase, EC 5.1.3.15, 5.3.1.9
   D-glucose-6-phosphate <-> beta-D-Glucose 6-phosphate  (cytosol)

5. beta-D-Glucose 6-phosphate ketol-isomerase, EC 5.3.1.9
   beta-D-Glucose 6-phosphate <-> D-fructose-6-phosphate  (cytosol)

6. D-Glyceraldehyde-3-phosphate ketol-isomerase, EC 5.3.1.1
   Glyceraldehyde3-phosphate <-> Glycerone-phosphate  (cytosol)

7. D-Glyceraldehyde-3-phosphate:NAD+ oxidoreductase(phosphorylating), EC 1.2.1.12, 1.2.1.13, 1.2.1.59
   NAD + Phosphate + Glyceraldehyde3-phosphate <-> NADH + 1,3-Bisphospho-D-glycerate  (cytosol)

8. ATP:3-phospho-D-glycerate 1-phosphotransferase, EC 2.7.2.3
   ADP + 1,3-Bisphospho-D-glycerate -> ATP + H+ + 3-Phosphoglycerate  (cytosol)

9. 2-Phospho-D-glycerate 2,3-phosphomutase, EC 5.4.2.1, 5.4.2.4
   2-Phospho-D-glycerate <-> 3-Phosphoglycerate  (cytosol)

10. Protein-N(pai)-phosphohistidine:sugar N(pai)-phosphotransferase, EC 2.7.1.69
   D-Glucose + H+ + Protein N-pros-phosphohistidine -> D-glucose-6-phosphate + Protein histidine  (cytosol)

11. pyruvate:ferredoxin 2-oxidoreductase (CoA-acetylating), EC 1.2.7.1
   CoA + Pyruvate + 2 Oxidizedferredoxin -> CO2 + Acetyl-CoA + 2 H+ + 2 Reducedferredoxin  (cytosol)

12. acetyl-CoA:enzyme N6-(dihydrolipoyl)lysine S-acetyltransferase, EC 2.3.1.12
   Acetyl-CoA + Dihydrolipoamide <-> CoA + S-Acetyldihydrolipoamide  (cytosol)

Subsystem: Glycolysis / Gluconeogenesis